Menaquinone biosynthesis in Corynebacterium riegelii

Class: Quinol/quinone metabolism. Proteins placed by automatic annotation (unreviewed entries).

Sub-pathway: menaquinol from 1,4-dihydroxy-2-naphthoate
Step 1 of 2: 1,4-dihydroxy-2-naphthoate polyprenyltransferase (EC 2.5.1.74). Genes: menA (AK829_08605, A0A0K1RCP9)
  an all-trans-polyprenyl diphosphate + 1,4-dihydroxy-2-naphthoate + H(+) = a 2-demethylmenaquinol + CO2 + diphosphate [RHEA:26478]
Step 2 of 2: demethylmenaquinone methyltransferase (EC 2.1.1.163). Genes: menG (AK829_08340, A0A0K1RCL7)
  a 2-demethylmenaquinol + S-adenosyl-L-methionine = a menaquinol + S-adenosyl-L-homocysteine + H(+) [RHEA:42640]

Not placed at a step:
Member: 2-succinyl-5-enolpyruvyl-6-hydroxy-3-cyclohexene-1-carboxylic-acid synthase (EC 2.2.1.9). Genes: menD (AK829_08390, A0A0K1RCL9)
  isochorismate + 2-oxoglutarate + H(+) = 5-enolpyruvoyl-6-hydroxy-2-succinyl-cyclohex-3-ene-1-carboxylate + CO2 [RHEA:25593]
Member: 1,4-dihydroxy-2-naphthoyl-CoA synthase (EC 4.1.3.36). Genes: menB (AK829_08420, A0A0K1RCM3)
  2-succinylbenzoyl-CoA + H(+) = 1,4-dihydroxy-2-naphthoyl-CoA + H2O [RHEA:26562]
